Protein modification > lipidation > Cys-linked prenylation > type-I protein prenyltransferase heterodimer > subunit beta
Olea europaea, MapMan bin assignment (PLAZA 5.0)

Identifier: 18.3.2.1.2
Parent bin: Protein modification > lipidation > Cys-linked prenylation > type-I protein prenyltransferase heterodimer

Genes assigned to this bin (1):
- Oeu004708.3
